Pathway: Glycerolipid metabolism - Candidiatus Paracoxiella cheracis
KEGG pathway cchr00561
Organism: Candidiatus Paracoxiella cheracis (Prokaryotes > Bacteria > other Gammaproteobacteria > Paracoxiella)
Projected from a reference pathway through KEGG orthologs, so not all of it need apply to this organism.
Only part of this genome's gene assignments is listed here.
Class: Metabolism > Lipid metabolism

Reactions:
- Glycerol => sn-Glycerol 3-phosphate. ATP + Glycerol <=> ADP + sn-Glycerol 3-phosphate (R00847, EC 2.7.1.30). Catalysed by glycerol kinase: glpK (ACJMKR_05575).
- Acyl phosphate + sn-Glycerol 3-phosphate => 1-Acyl-sn-glycerol 3-phosphate. Acyl phosphate + sn-Glycerol 3-phosphate <=> 1-Acyl-sn-glycerol 3-phosphate + Orthophosphate (R12241, EC 2.3.1.275). Catalysed by acyl phosphate:glycerol-3-phosphate acyltransferase: plsY (ACJMKR_05185).
- Acyl-[acyl-carrier protein] => Acyl phosphate. Acyl-[acyl-carrier protein] + Orthophosphate <=> Acyl phosphate + Acyl-carrier protein (R12240, EC 2.3.1.274). Catalysed by phosphate acyltransferase: plsX (ACJMKR_05905).
